Methylglyoxal degradation in Rubrivivax rivuli

Class: Secondary metabolite metabolism. Proteins placed by automatic annotation (unreviewed entries).

Sub-pathway: (R)-lactate from methylglyoxal
Step 2 of 2: hydroxyacylglutathione hydrolase (EC 3.1.2.6). Genes: gloB (EOE66_11610, A0A437RI71)
  an S-(2-hydroxyacyl)glutathione + H2O = a 2-hydroxy carboxylate + glutathione + H(+) [RHEA:21864]
